Phenylalanine metabolism in Lelliottia amnigena
Subsystem of Lelliottia_amnigena_S37_bc37_testmultiplegenomes (TheMEMOLab/SalmonMicrobialGenomeAtlas_SMGA), a genome-scale metabolic model of Lelliottia amnigena. It holds 6 reactions and 36 genes.
The model file names no subsystems; reactions are grouped by the subsystem or pathway that their identifiers have in BiGG, VMH, KEGG or MetaCyc, so a group may be only a fragment of its pathway.

- NAD+ + CoA + Acetaldehyde <-> H+ + NADH + Acetyl-CoA in the cytosol. acetaldehyde NAD plus oxidoreductase CoA acetylating (EC 1.2.1.10), encoded by (Lelliottia_amnigena_S37_bc37__testmultiplegenomes.RAST.CDS.4187 or Lelliottia_amnigena_S37_bc37__testmultiplegenomes.RAST.CDS.2997 or Lelliottia_amnigena_S37_bc37__testmultiplegenomes.RAST.CDS.2537 or Lelliottia_amnigena_S37_bc37__testmultiplegenomes.RAST.CDS.1465 or Lelliottia_amnigena_S37_bc37__testmultiplegenomes.RAST.CDS.2996 or Lelliottia_amnigena_S37_bc37__testmultiplegenomes.RAST.CDS.2536 or Lelliottia_amnigena_S37_bc37__testmultiplegenomes.RAST.CDS.4188 or Lelliottia_amnigena_S37_bc37__testmultiplegenomes.RAST.CDS.1464 or Lelliottia_amnigena_S37_bc37__testmultiplegenomes.RAST.CDS.2538) or (Lelliottia_amnigena_S37_bc37__testmultiplegenomes.RAST.CDS.4188 or Lelliottia_amnigena_S37_bc37__testmultiplegenomes.RAST.CDS.4187).
- 2-Oxoglutarate + L-Phenylalanine <-> L-Glutamate + Phenylpyruvate in the cytosol. L Phenylalanine 2 oxoglutarate aminotransferase (EC 2.6.1.1, 2.6.1.5, 2.6.1.57), encoded by (Lelliottia_amnigena_S37_bc37__testmultiplegenomes.RAST.CDS.1305 or Lelliottia_amnigena_S37_bc37__testmultiplegenomes.RAST.CDS.1304) or Lelliottia_amnigena_S37_bc37__testmultiplegenomes.RAST.CDS.4746 or (Lelliottia_amnigena_S37_bc37__testmultiplegenomes.RAST.CDS.304 or Lelliottia_amnigena_S37_bc37__testmultiplegenomes.RAST.CDS.6582 or Lelliottia_amnigena_S37_bc37__testmultiplegenomes.RAST.CDS.932 or Lelliottia_amnigena_S37_bc37__testmultiplegenomes.RAST.CDS.303 or Lelliottia_amnigena_S37_bc37__testmultiplegenomes.RAST.CDS.80 or Lelliottia_amnigena_S37_bc37__testmultiplegenomes.RAST.CDS.288 or Lelliottia_amnigena_S37_bc37__testmultiplegenomes.RAST.CDS.933 or Lelliottia_amnigena_S37_bc37__testmultiplegenomes.RAST.CDS.931 or Lelliottia_amnigena_S37_bc37__testmultiplegenomes.RAST.CDS.3497 or Lelliottia_amnigena_S37_bc37__testmultiplegenomes.RAST.CDS.934 or Lelliottia_amnigena_S37_bc37__testmultiplegenomes.RAST.CDS.6583 or Lelliottia_amnigena_S37_bc37__testmultiplegenomes.RAST.CDS.81 or Lelliottia_amnigena_S37_bc37__testmultiplegenomes.RAST.CDS.79 or Lelliottia_amnigena_S37_bc37__testmultiplegenomes.RAST.CDS.3499).
- H2O + H+ + 2 Phenylacetamide <-> Ammonium + Phenylacetic acid in the cytosol. 2 phenylacetamide amidohydrolase (EC 3.5.1.4), encoded by Lelliottia_amnigena_S37_bc37__testmultiplegenomes.RAST.CDS.516 or Lelliottia_amnigena_S37_bc37__testmultiplegenomes.RAST.CDS.515 or Lelliottia_amnigena_S37_bc37__testmultiplegenomes.RAST.CDS.6154 or Lelliottia_amnigena_S37_bc37__testmultiplegenomes.RAST.CDS.6155 or Lelliottia_amnigena_S37_bc37__testmultiplegenomes.RAST.CDS.6156.
- H2O + 2-Hydroxy-6-oxonona-2,4-diene-1,9-dioate -> H+ + Succinate + 2-Oxopent-4-enoate in the cytosol. 2 Hydroxy 6 oxonona 2 4 diene 1 9 dioate succinylhydrolase (EC 3.7.1.-, 3.7.1.14), encoded by Lelliottia_amnigena_S37_bc37__testmultiplegenomes.RAST.CDS.475 or Lelliottia_amnigena_S37_bc37__testmultiplegenomes.RAST.CDS.476.
- H2O + 2-hydroxy-6-ketononatrienedioate -> H+ + Fumarate + 2-Oxopent-4-enoate in the cytosol. R06789 (EC 3.7.1.-, 3.7.1.14), encoded by Lelliottia_amnigena_S37_bc37__testmultiplegenomes.RAST.CDS.475 or Lelliottia_amnigena_S37_bc37__testmultiplegenomes.RAST.CDS.476.
- 4 H+ + NAD+ + (3S)-3-Hydroxyadipyl-CoA <-> NADH + 3-Oxoadipyl-CoA in the cytosol. S 3 hydroxyacyl CoA NAD plus oxidoreductase (EC 1.1.1.157, 1.1.1.35), encoded by Lelliottia_amnigena_S37_bc37__testmultiplegenomes.RAST.CDS.2011 or Lelliottia_amnigena_S37_bc37__testmultiplegenomes.RAST.CDS.2012 or Lelliottia_amnigena_S37_bc37__testmultiplegenomes.RAST.CDS.5122.

Genes: Lelliottia_amnigena_S37_bc37__testmultiplegenomes.RAST.CDS.4187, Lelliottia_amnigena_S37_bc37__testmultiplegenomes.RAST.CDS.2997, Lelliottia_amnigena_S37_bc37__testmultiplegenomes.RAST.CDS.2537, Lelliottia_amnigena_S37_bc37__testmultiplegenomes.RAST.CDS.1465, Lelliottia_amnigena_S37_bc37__testmultiplegenomes.RAST.CDS.2996, Lelliottia_amnigena_S37_bc37__testmultiplegenomes.RAST.CDS.2536, Lelliottia_amnigena_S37_bc37__testmultiplegenomes.RAST.CDS.4188, Lelliottia_amnigena_S37_bc37__testmultiplegenomes.RAST.CDS.1464, Lelliottia_amnigena_S37_bc37__testmultiplegenomes.RAST.CDS.2538, Lelliottia_amnigena_S37_bc37__testmultiplegenomes.RAST.CDS.1305, Lelliottia_amnigena_S37_bc37__testmultiplegenomes.RAST.CDS.1304, Lelliottia_amnigena_S37_bc37__testmultiplegenomes.RAST.CDS.4746, Lelliottia_amnigena_S37_bc37__testmultiplegenomes.RAST.CDS.304, Lelliottia_amnigena_S37_bc37__testmultiplegenomes.RAST.CDS.6582, Lelliottia_amnigena_S37_bc37__testmultiplegenomes.RAST.CDS.932, Lelliottia_amnigena_S37_bc37__testmultiplegenomes.RAST.CDS.303, Lelliottia_amnigena_S37_bc37__testmultiplegenomes.RAST.CDS.80, Lelliottia_amnigena_S37_bc37__testmultiplegenomes.RAST.CDS.288, Lelliottia_amnigena_S37_bc37__testmultiplegenomes.RAST.CDS.933, Lelliottia_amnigena_S37_bc37__testmultiplegenomes.RAST.CDS.931, Lelliottia_amnigena_S37_bc37__testmultiplegenomes.RAST.CDS.3497, Lelliottia_amnigena_S37_bc37__testmultiplegenomes.RAST.CDS.934, Lelliottia_amnigena_S37_bc37__testmultiplegenomes.RAST.CDS.6583, Lelliottia_amnigena_S37_bc37__testmultiplegenomes.RAST.CDS.81, Lelliottia_amnigena_S37_bc37__testmultiplegenomes.RAST.CDS.79, Lelliottia_amnigena_S37_bc37__testmultiplegenomes.RAST.CDS.3499, Lelliottia_amnigena_S37_bc37__testmultiplegenomes.RAST.CDS.516, Lelliottia_amnigena_S37_bc37__testmultiplegenomes.RAST.CDS.515, Lelliottia_amnigena_S37_bc37__testmultiplegenomes.RAST.CDS.6154, Lelliottia_amnigena_S37_bc37__testmultiplegenomes.RAST.CDS.6155, Lelliottia_amnigena_S37_bc37__testmultiplegenomes.RAST.CDS.6156, Lelliottia_amnigena_S37_bc37__testmultiplegenomes.RAST.CDS.475, Lelliottia_amnigena_S37_bc37__testmultiplegenomes.RAST.CDS.476, Lelliottia_amnigena_S37_bc37__testmultiplegenomes.RAST.CDS.2011, Lelliottia_amnigena_S37_bc37__testmultiplegenomes.RAST.CDS.2012, Lelliottia_amnigena_S37_bc37__testmultiplegenomes.RAST.CDS.5122